Oleispira_sp__MAG_02__testmultiplegenomes_RAST_fbamodel_SEED_model (TheMEMOLab/SalmonMicrobialGenomeAtlas_SMGA): One carbon pool by folate
Organism: Oleispira sp.
5 reactions and 5 genes.
The model file names no subsystems; reactions are grouped by the subsystem or pathway that their identifiers have in BiGG, VMH, KEGG or MetaCyc, so a group may be only a fragment of its pathway.

1. 5-methyltetrahydrofolate:NADP+ oxidoreductase, EC 1.5.1.20
   NADP + 5-Methyltetrahydrofolate <-> NADPH + H+ + 5-10-Methylenetetrahydrofolate  (cytosol_0)
   Genes: Oleispira_sp._MAG_02__testmultiplegenomes.RAST.CDS.877 or Oleispira_sp._MAG_02__testmultiplegenomes.RAST.CDS.1287

2. 5,6,7,8-Tetrahydrofolate:NADP+ oxidoreductase, EC 1.5.1.3
   NADP + Tetrahydrofolate <-> NADPH + H+ + Dihydrofolate  (cytosol_0)
   Genes: Oleispira_sp._MAG_02__testmultiplegenomes.RAST.CDS.1473

3. Dihydrofolate:NADP+ oxidoreductase, EC 1.5.1.3
   NADP + Dihydrofolate <-> NADPH + H+ + Folate  (cytosol_0)
   Genes: Oleispira_sp._MAG_02__testmultiplegenomes.RAST.CDS.1473

4. 5-Formyltetrahydrofolate cyclo-ligase (ADP-forming), EC 6.3.3.2
   ATP + 5-Formyltetrahydrofolate -> ADP + Phosphate + 5-10-Methenyltetrahydrofolate  (cytosol_0)
   Genes: Oleispira_sp._MAG_02__testmultiplegenomes.RAST.CDS.1489

5. S Aminomethyldihydrolipoylprotein 6S tetrahydrofolate aminomethyltransferase ammonia forming, EC 2.1.2.10
   H2O + 5-10-Methenyltetrahydrofolate <-> H+ + 5-Formyltetrahydrofolate  (cytosol_0)
   Genes: Oleispira_sp._MAG_02__testmultiplegenomes.RAST.CDS.1902